D3ZWD9
Organism: Rattus norvegicus (translated from human by orthology)
Identifier: D3ZWD9

Regulation collected from pathway and interaction resources:
1. Arid3a acts on D3ZWD9 [SPIKE; PMID 12193717]
2. Foxp3 regulates transcription of D3ZWD9 [HTRIdb; PMID 20554955]
3. Transcription factors without a cited paper, each regulates transcription of D3ZWD9: Arid3a [TFe, DoRothEA confidence A]